Organism: Bifidobacterium merycicum. Proteins placed by automatic annotation (unreviewed entries).

Sub-pathway: phenylpyruvate from prephenate
Step 1 of 1: prephenate dehydratase (EC 4.2.1.51). Genes: BMERY_0117 (A0A087BI52)
  prephenate + H(+) = 3-phenylpyruvate + CO2 + H2O [RHEA:21648]

Pathway: L-phenylalanine biosynthesis (amino-acid biosynthesis) in Bifidobacterium merycicum.
